Organism: Homo sapiens
Evidence: text mining, prediction, high-throughput screens or automatic expansion of pathway diagrams; not curated as such by hand

Text-mined or predicted regulation:
1. Transcription factors without a cited paper, each regulates transcription of [this gene product]: CEBPA, CTCF, EGR1, ESR1, ETS1, FOS, FOXA1, FOXP1, GATA2, PRDM14, STAT1 [PAZAR, DoRothEA confidence D]; CLOCK, E2F5, REST, ZNF584, ZNF83 [ReMap, DoRothEA confidence D]; MITF [PAZAR, ReMap, DoRothEA confidence B]

Target: CRTAC1
Identifier: Q9NQ79
Protein name: Cartilage acidic protein 1